EMBL GEMs Lishizhenia tianjinensis CGMCC 1 7005: Exchange and demand reactions
Organism: Lishizhenia tianjinensis CGMCC 1 7005
109 reactions.

Boundary reactions, extracellular space, both ways: D-Glucose; H2O; H+; 2-Phosphoglycolate; L-Leucine; 3-Methylbutanoic acid; 4-Hydroxybenzaldehyde; 4-Hydroxy-benzyl alcohol; 4-Hydroxybenzoate; L-Alanine; Chloride; L-alanine-D-glutamate-meso-2,6-diaminoheptanedioate-D-alanine; 5-Methylthio-D-ribose; L-Arabinose; L Arabinitol; Acetoacetate; Acetaldehyde; Acetate; Phosphate; Ammonium; Agmatine; L-Malate; D-Alanyl-D-alanine; L-Asparagine; L-Cysteine; D-Alanine; L-Glutamine; L-Threonine; L-Arginine; AMP; Cys-Gly; N-Acetyl-D-glucosamine(anhydrous)N-Acetylmuramic acid; D Arabinose; Fe3+; L-Lysine; Ornithine; L-Aspartate; L-Phenylalanine; Potassium; Methanol; Butyrate (n-C4:0); Benzaldehyde; Benzoate; Calcium; Citrate; L-Citrulline; Magnesium; Mn2+; Co2+; Zinc; Formate; Oxalate; CO2; Cu2+; O2; L-Glutamate; D-Lactate; Phosphoethanolamine KDO(2)-lipid (A); Ethanol; H2; Formaldehyde; Fe2+; Enterochelin; Fe-enterobactin; Sn-Glycero-3-phosphoethanolamine; Galactitol; Reduced glutathione; D-Glucuronate; Glycerol; 4-Amino-4-deoxy-L-arabinose modified core oligosaccharide lipid A (G. metallireducens, variant 1); 4-Amino-4-deoxy-L-arabinose modified core oligosaccharide lipid A (G. metallireducens, variant 2); Oxidized glutathione; Hydrogen peroxide; Guanine; Hydrogen sulfide; L-Histidine; 4-Hydroxyphenylacetate; Hypoxanthine; Taurine; L-Isoleucine; Myo-Inositol; KDO(2)-lipid IV(A); L-alanine-L-glutamate; L-Lactate; Mannotetraose; Nicotinate; Nitrite; Nitrate; Undecaprenyl diphosphate galactose-rhamnose-mannose-abequose-acetyl; Propionate (n-C3:0); L-Prolinylglycine; Putrescine; Pyruvate; Sulfate; L-Tryptophan; L-Valine; Spermidine; Salmochelin-S4-Fe-III; Salmochelin-S4; Sulfite; Sulfur; Toluene; Thiosulfate; Undecaprenyl phosphate.
Boundary reactions, cytosol, leaves the system: P-Cresol; 5'-deoxyribose; Heme O; Lipoate (protein bound); Siroheme.